External stimuli response > gravity > sensing and signalling > ubiquitin protein ligase (WAV3)
Chenopodium quinoa, MapMan bin assignment (PLAZA 5.0)

Identifier: 26.3.1.6
Parent bin: External stimuli response > gravity > sensing and signalling

Genes assigned to this bin (3):
- AUR62035412
- LOC110688682 (uncharacterized LOC110688682)
- LOC110714632 (uncharacterized LOC110714632)
